EMBL GEMs Endomicrobium proavitum Rsa215, a genome-scale metabolic model of Endomicrobium proavitum Rsa215: subsystems with one or two reactions
The model file names no subsystems; reactions are grouped by the subsystem or pathway that their identifiers have in BiGG, VMH, KEGG or MetaCyc, so a group may be only a fragment of its pathway.

PHAs Metabolism
- (R)-3-Hydroxydodecanoyl-[acyl-carrier protein] + Coenzyme A <=> Acyl carrier protein + (R)-3-Hydroxydodecanoyl-CoA in the cytosol. 3 Hydroxyacyl ACPCoA Transacylase, no gene assigned.
- 3-Oxododecanoyl-CoA + H+ + Nicotinamide adenine dinucleotide phosphate - reduced <=> Nicotinamide adenine dinucleotide phosphate + (R)-3-Hydroxydodecanoyl-CoA in the cytosol. R  Hydroxyacyl CoANADP oxidoreductase, no gene assigned.

Lipids
- Acetyl-CoA + Decanoyl CoA <=> 3-Oxododecanoyl-CoA + Coenzyme A in the cytosol. Acetyl CoA C acyltransferase  decanoyl CoA (EC 2.3.1.16), no gene assigned.
- Nicotinamide adenine dinucleotide + Decanoyl CoA <=> Trans-Dec-2-enoyl-CoA + H+ + Nicotinamide adenine dinucleotide - reduced in the cytosol. Acyl CoA dehydrogenase  decanoyl CoA (EC 1.1.1, 1.3.99.3), encoded by WP_052571558.1.

Aminosugars metabolism
- N-Acetyl-D-glucosamine 6-phosphate <=> N-Acetyl-D-glucosamine 1-phosphate in the cytosol. Phosphoacetylglucosamine mutase (EC 5.4.2.3), no gene assigned.

Propanoate metabolism
- ATP + Coenzyme A + Propionate (n-C3:0) => AMP + Propanoyl-CoA + Diphosphate in the cytosol. Acetyl-CoA synthase (propionate) (EC 6.2.1.17), encoded by WP_052570866.1 or WP_052571377.1.

Nucleotides
- DAMP + DATP <=> 2 DADP in the cytosol. Adenylate kinase (d form), encoded by WP_052571466.1.

Purine metabolism
- 5-Amino-1-(5-Phospho-D-ribosyl)imidazole-4-carboxamide + ATP + Formate => ADP + 5-Formamido-1-(5-phospho-D-ribosyl)imidazole-4-carboxamide + Phosphate in the cytosol. AICART2 (EC 6.3.4.23), no gene assigned.
- ATP + IDP => ADP + ITP in the cytosol. Nucleoside diphosphate kinase  ATPIDP (EC 2.7.4.6), encoded by WP_082121539.1.

IMP Biosynthesis
- 5-amino-1-(5-phospho-D-ribosyl)imidazole + CO2 <=> 5-amino-1-(5-phospho-D-ribosyl)imidazole-4-carboxylate + H+ in the cytosol. Phosphoribosylaminoimidazole carboxylase (EC 4.1.1.21), encoded by WP_052570550.1.

TCA cycle
- Nicotinamide adenine dinucleotide + Dihydrolipoamide => H+ + Nicotinamide adenine dinucleotide - reduced + Lipoamide in the cytosol. Pyruvate dehydrogenase (dihydrolipoamide dehydrogenase) reversible (EC 1.8.1.4), encoded by WP_052569905.1.
- 2-Oxoglutarate + H+ + Lipoamide <=> CO2 + S Succinyldihydrolipoamide in the cytosol. Oxoglutarate dehydrogenase (lipoamide) (EC 1.2.4.2), no gene assigned.

Tryptophan metabolism
- H2O + Nicotinamide adenine dinucleotide + Indole 3 acetaldehyde => 2 H+ + Nicotinamide adenine dinucleotide - reduced + Indole 3 acetate in the cytosol. Aldehyde dehydrogenase (indole-3-acetaldehyde, NAD) (EC 1.2.1.3), no gene assigned.

Phenylalanine, tyrosine and tryptophan biosynthesis
- Chorismate + Ammonium => Anthranilate + H+ + H2O + Pyruvate in the cytosol. Anthranilate synthase 2 (EC 4.1.3.27), encoded by WP_052570633.1 and WP_052571579.1.

ATP-driven transport
- ATP [cytosol] + H2O [cytosol] + L-Asparagine [extracellular space] => ADP [cytosol] + L-Asparagine [cytosol] + H+ [cytosol] + Phosphate [cytosol]. L-asparagine transport via ABC system, no gene assigned.

Cellulose Metabolism
- 2 H2O + Cellulose (n=6 repeating units) => 3 Cellobiose in the cytosol. Celluase, no gene assigned.
- Phosphate + Cellobiose <=> D-Glucose 1-phosphate + D-Glucose in the cytosol. Cellobiose phosphorylase (EC 2.4.1.20), encoded by WP_052570142.1.

Riboflavin metabolism
- GTP + 3 H2O => Formate + 2 H+ + Diphosphate + 2 5 Diamino 6 hydroxy 4 5 phosphoribosylamino pyrimidine in the cytosol. GTP cyclohydrolase II, encoded by WP_052570459.1.
- H+ + H2O + 2 5 Diamino 6 hydroxy 4 5 phosphoribosylamino pyrimidine => 5-Amino-6-(5'-phosphoribosylamino)uracil + Ammonium in the cytosol. Diaminohydroxyphosphoribosylaminopyrimidine deaminase, encoded by WP_082121478.1.

Fructose and mannose metabolism
- D-Fructose 1-phosphate <=> Dihydroxyacetone phosphate + D-Glyceraldehyde in the cytosol. D Fructose 1 phosphate D glyceraldehyde 3 phosphate lyase (EC 4.1.2.13), encoded by WP_052569497.1.
- GTP + H+ + D-Mannose 1-phosphate => GDP-D-mannose + Diphosphate in the cytosol. Mannose 1 phosphate guanylyltransferase (EC 2.7.7.13), encoded by WP_052570089.1 or WP_052570823.1.

Galactose metabolism
- Alpha-D-Galactose 1-phosphate + H+ + UTP <=> Diphosphate + UDPgalactose in the cytosol. Galactose 1 phosphate uridylyltransferase (EC 2.7.7.64), no gene assigned.

Glycine, serine and threonine metabolism
- Glycine + H+ + Lipoylprotein => CO2 + S Aminomethyldihydrolipoylprotein in the cytosol. Glycine-cleavage complex (EC 1.4.4.2), no gene assigned.

One carbon pool by folate
- 5,6,7,8-Tetrahydrofolate + S Aminomethyldihydrolipoylprotein => 5,10-Methylenetetrahydrofolate + Ammonium + Dihydrolipolprotein in the cytosol. Glycine cleavage complex (EC 2.1.2.10), encoded by WP_052569906.1 or (WP_052569906.1 and WP_052570095.1).

Nitrogen metabolism
- CO2 + 5,10-Methylenetetrahydrofolate + Nicotinamide adenine dinucleotide - reduced + Ammonium => Glycine + Nicotinamide adenine dinucleotide + 5,6,7,8-Tetrahydrofolate in the cytosol. GLYCL 2 (EC 2.1.2.10), encoded by WP_052569906.1.

Glyoxylate and dicarboxylate metabolism
- Glycolate + O2 => Glyoxylate + Hydrogen peroxide in the cytosol. Glycolate oxidase (EC 1.1.3.15), encoded by WP_052569782.1.

Butanoate metabolism
- CO2 + H2O <=> H+ + Bicarbonate in the cytosol. HCO3 equilibration reaction (EC 4.2.1.1), spontaneous (no gene).

Citrate cycle (TCA cycle)
- Isocitrate + Nicotinamide adenine dinucleotide <=> 2-Oxoglutarate + CO2 + Nicotinamide adenine dinucleotide - reduced in the cytosol. Isocitrate dehydrogenase (NAD) (EC 1.1.1.41), encoded by WP_052570024.1.

Channel-type facilitator
- Potassium [cytosol] + H+ [extracellular space] => H+ [cytosol] + Potassium [extracellular space]. Potassium transport out via proton antiport, encoded by WP_052569502.1 or WP_082121532.1.

Inositol phosphate metabolism
- D-Glucose 6-phosphate => 1D-myo-Inositol 1-phosphate in the cytosol. Myo Inositol 1 phosphate synthase (EC 5.5.1.4), no gene assigned.

Sulfur metabolism
- 3 H2O + 3 Nicotinamide adenine dinucleotide phosphate + Methanethiol <=> 4 H+ + Methanesulfonate + 3 Nicotinamide adenine dinucleotide phosphate - reduced in the cytosol. Metanesulfonate reductase  NADPH2 (EC 1.8.2.2), no gene assigned.
- H2O + 3'-Phosphoadenylyl sulfate => 2 H+ + Adenosine 3',5'-bisphosphate + Sulfate in the cytosol. PAPSSH (EC 3.6.2.2), no gene assigned.

Wood Ljungadhl Pathway
- H+ + 5,10-Methylenetetrahydrofolate + 2 Nicotinamide adenine dinucleotide - reduced + Ferredoxin (oxidized form 4:2) <=> 5-Methyltetrahydrofolate + 2 Nicotinamide adenine dinucleotide + Ferredoxin (reduced form 4:2) in the cytosol. 5,10-methylenetetrahydrofolate reductase (Ferredoxin) Electron bifurcating, encoded by WP_052571274.1 and WP_052571276.1.

NAD Metabolism
- ATP + Deamino-NAD+ + L-Glutamine + H2O => AMP + L-Glutamate + H+ + Nicotinamide adenine dinucleotide + Diphosphate in the cytosol. Nicotinate-mononucleotide adenylyltransferase (EC 6.3.5.1), encoded by WP_052571603.1.
- Phosphate + N Ribosylnicotinamide C11H15N2O5 <=> H+ + Nicotinamide + Alpha-D-Ribose 1-phosphate in the cytosol. Purine nucleoside phosphorylase (EC 2.4.2.1), encoded by WP_052569858.1.

Biomass and maintenance functions
- ATP + H2O => ADP + H+ + Phosphate in the cytosol. Nucleoside-triphosphatase (ATP) (EC 3.6.4.9), encoded by WP_052570700.1 or WP_052570801.1.
- ATP + H2O => ADP + H+ + Phosphate in the cytosol. ATP maintenance requirement (EC 3.6.1.15, 3.6.1.3, 3.6.1.5), spontaneous (no gene).

Central Metabolism
- Coenzyme A + Pyruvate + Ferredoxin (oxidized form 4:2) => Acetyl-CoA + CO2 + H+ + Ferredoxin (reduced form 4:2) in the cytosol. Pyruvate synthase, encoded by WP_052570899.1.
- ATP + Phosphate + Pyruvate => AMP + H+ + Phosphoenolpyruvate + Diphosphate in the cytosol. Pyruvate,phosphate dikinase. (EC 2.7.9.1), encoded by WP_052571403.1.

Nucleotides and nucleic acids
- ATP + 2-(Formamido)-N1-(5-phospho-D-ribosyl)acetamidine => ADP + 5-amino-1-(5-phospho-D-ribosyl)imidazole + H+ + Phosphate in the cytosol. Phosphoribosylaminoimidazole synthetase (EC 6.3.3.1), encoded by WP_052570958.1.

Pyridoxine Metabolism
- 2 Hydrogen peroxide + Pyridoxamine => 2 H2O + Ammonium + 0.5 O2 + Pyridoxal in the cytosol. Pyridoxal oxidase (EC 1.4.3.5), no gene assigned.

Pentose and glucuronate interconversions
- H+ [extracellular space] + Ribitol [extracellular space] => H+ [cytosol] + Ribitol [cytosol]. Ribitol transport in via proton symporter, no gene assigned.
- Nicotinamide adenine dinucleotide + Ribitol <=> H+ + Nicotinamide adenine dinucleotide - reduced + D-Ribulose in the cytosol. Ribitol dehydrogenase (EC 1.1.1.56), no gene assigned.

Alanine, aspartate and glutamate metabolism
- Pyruvate + L-Serine <=> L-Alanine + Hydroxypyruvate in the cytosol. Serine-pyruvate aminotransferase (EC 2.6.1.51), encoded by WP_052570020.1.

Glycine, serine, alanine, and threonine metabolism
- L-Allo-threonine => Acetaldehyde + Glycine in the cytosol. L-allo-Threonine Aldolase (EC 4.1.2.5), encoded by WP_052571593.1.
- L-Threonine => Acetaldehyde + Glycine in the cytosol. Threonine aldolase (EC 4.1.2.5), encoded by WP_052571593.1.

Xylan Metabolism
- H2O + Xylan (12 backbone units, 3 glcur side chain) => Xylan (4 backbone units, 1 glcur side chain) + Xylan (8 backbone units, 2 glcur side chain) in the extracellular space. Xylanase (endo-acting) (extracellular), encoded by WP_052570689.1.
- H2O + Xylan (8 backbone units, 2 glcur side chain) => 2 Xylan (4 backbone units, 1 glcur side chain) in the extracellular space. Xylanase (endo-acting) (extracellular), encoded by WP_052570689.1.